Alpha-ribazole biosynthesis in Nonomuraea jabiensis

Class: Nucleoside biosynthesis. Proteins placed by automatic annotation (unreviewed entries).

Sub-pathway: alpha-ribazole from 5,6-dimethylbenzimidazole
Step 1 of 2: nicotinate-nucleotide--dimethylbenzimidazole phosphoribosyltransferase (EC 2.4.2.21). Genes: cobT (HD596_000082, A0A7W9FXG7)
  5,6-dimethylbenzimidazole + nicotinate beta-D-ribonucleotide = alpha-ribazole 5'-phosphate + nicotinate + H(+) [RHEA:11196]
